Pathway: Pyrimidine metabolism - Anaerocellum danielii
KEGG pathway cdan00240
Organism: Anaerocellum danielii (Prokaryotes > Bacteria > other Bacillota > Anaerocellum)
The steps and any description are KEGG's general ones. This genome's genes are matched to them by orthology.
Class: Metabolism > Nucleotide metabolism

De novo pyrimidine biosynthesis, glutamine (+ PRPP) => UMP (module M00051, partly present):
1) L-Glutamine => Carbamoyl phosphate. 2 ATP + L-Glutamine + HCO3- + H2O <=> 2 ADP + Orthophosphate + L-Glutamate + Carbamoyl phosphate (R00575, EC 6.3.5.5). Catalysed by carbamoyl-phosphate synthase large subunit: carB (SOJ16_001330), carB (SOJ16_001517); carbamoyl-phosphate synthase small subunit: carA (SOJ16_001516).
2) Carbamoyl phosphate => N-Carbamoyl-L-aspartate. Carbamoyl phosphate + L-Aspartate <=> Orthophosphate + N-Carbamoyl-L-aspartate (R01397, EC 2.1.3.2). Catalysed by aspartate carbamoyltransferase catalytic subunit: SOJ16_001327.
3) N-Carbamoyl-L-aspartate <=> (S)-Dihydroorotate. (S)-Dihydroorotate + H2O <=> N-Carbamoyl-L-aspartate (R01993, EC 3.5.2.3). Catalysed by dihydroorotase: SOJ16_001328.
4) (S)-Dihydroorotate <=> Orotate. (S)-Dihydroorotate + Fumarate <=> Orotate + Succinate (R01867, EC 1.3.98.1). Catalysed by dihydroorotate dehydrogenase (fumarate): SOJ16_002199. Alternatively: (S)-Dihydroorotate + NAD+ <=> Orotate + H+ + NADH (R01869, EC 1.3.1.14). Catalysed by dihydroorotate dehydrogenase electron transfer subunit: SOJ16_001331; dihydroorotate dehydrogenase (NAD+) catalytic subunit: SOJ16_001332.
5) Orotate + 5-Phospho-alpha-D-ribose 1-diphosphate <=> Orotidine 5'-phosphate. Orotidine 5'-phosphate + Diphosphate <=> Orotate + 5-Phospho-alpha-D-ribose 1-diphosphate (R01870, EC 2.4.2.10). Catalysed by orotate phosphoribosyltransferase: pyrE (SOJ16_001334).
6) Orotidine 5'-phosphate => UMP. Orotidine 5'-phosphate <=> UMP + CO2 (R00965, EC 4.1.1.23). Catalysed by orotidine-5'-phosphate decarboxylase: pyrF (SOJ16_001329).

Pyrimidine ribonucleotide biosynthesis, UMP => UDP/UTP,CDP/CTP (module M00052, partly present):
1) UMP <=> UDP. ATP + UMP <=> ADP + UDP (R00158, EC 2.7.4.22). Catalysed by uridylate kinase: pyrH (SOJ16_001814).
2) UDP <=> UTP. Reaction R00156. No gene is listed for this step.
3) UTP => CTP. ATP + UTP + Ammonia <=> ADP + Orthophosphate + CTP (R00571, EC 6.3.4.2). Catalysed by CTP synthase: SOJ16_000067. Alternatively: ATP + UTP + L-Glutamine + H2O <=> ADP + Orthophosphate + CTP + L-Glutamate (R00573, EC 6.3.4.2). Catalysed by CTP synthase: SOJ16_000067.
4) CTP <=> CDP. Reaction R00570. No gene is listed for this step.

Pyrimidine deoxyribonucleotide biosynthesis, UDP => dTTP (module M00938, partly present):
1) UDP => dUDP. Reaction R02018. No gene is listed for this step.
2) dUDP <=> dUTP. Reaction R02331. No gene is listed for this step.
3) dUTP => dUMP. dUTP + H2O <=> dUMP + Diphosphate (R02100, EC 3.6.1.23). Catalysed by dUTP diphosphatase: dut (SOJ16_001375).
4) dUMP => dTMP. 5,10-Methylenetetrahydrofolate + dUMP + NADPH + H+ <=> Tetrahydrofolate + dTMP + NADP+ (R06613, EC 2.1.1.148). Catalysed by thymidylate synthase (FAD): thyX (SOJ16_002144).
5) dTMP => dTDP. ATP + dTMP <=> ADP + dTDP (R02094, EC 2.7.4.9). Catalysed by dTMP kinase: tmk (SOJ16_000464).
6) dTDP <=> dTTP. Reaction R02093. No gene is listed for this step.

Further reactions:
* Uracil => UMP. UMP + Diphosphate <=> Uracil + 5-Phospho-alpha-D-ribose 1-diphosphate (R00966, EC 2.4.2.9). Catalysed by uracil phosphoribosyltransferase: upp (SOJ16_000615); pyrimidine operon attenuation protein / uracil phosphoribosyltransferase: pyrR (SOJ16_001325).
* Uridine => UMP. ATP + Uridine <=> ADP + UMP (R00964, EC 2.7.1.48). Catalysed by uridine kinase: SOJ16_000498.
* Uridine => UMP. UTP + Uridine <=> UDP + UMP (R00967). Catalysed by uridine kinase: SOJ16_000498.
* Uridine => UMP. GTP + Uridine <=> GDP + UMP (R00968, EC 2.7.1.48). Catalysed by uridine kinase: SOJ16_000498.
* Uridine => UMP. ITP + Uridine <=> IDP + UMP (R00970). Catalysed by uridine kinase: SOJ16_000498.
* Uridine <=> Uracil. Uridine + Orthophosphate <=> Uracil + alpha-D-Ribose 1-phosphate (R01876, EC 2.4.2.2). Catalysed by pyrimidine-nucleoside phosphorylase: SOJ16_001775.
* Uridine => UMP. dGTP + Uridine <=> dGDP + UMP (R01880). Catalysed by uridine kinase: SOJ16_000498.
* Uridine => UMP. dTTP + Uridine <=> dTDP + UMP (R02097). Catalysed by uridine kinase: SOJ16_000498.
* Uridine => UMP. dCTP + Uridine <=> dCDP + UMP (R02327). Catalysed by uridine kinase: SOJ16_000498.
* Uridine => UMP. dUTP + Uridine <=> dUDP + UMP (R02332). Catalysed by uridine kinase: SOJ16_000498.
* dUMP => dUDP. ATP + dUMP <=> ADP + dUDP (R02098, EC 2.7.4.9). Catalysed by dTMP kinase: tmk.
* Deoxyuridine <=> Uracil. Deoxyuridine + Orthophosphate <=> Uracil + 2-Deoxy-D-ribose 1-phosphate (R02484, EC 2.4.2.2). Catalysed by pyrimidine-nucleoside phosphorylase: SOJ16_001775.
* Thymidine <=> Thymine + 2-Deoxy-D-ribose 1-phosphate. Thymidine + Orthophosphate <=> Thymine + 2-Deoxy-D-ribose 1-phosphate (R01570, EC 2.4.2.2). Catalysed by pyrimidine-nucleoside phosphorylase: SOJ16_001775.
* dTTP => dTMP. dTTP + H2O <=> dTMP + Diphosphate (R11323, EC 3.6.1.9, 3.6.1.-). Catalysed by nucleoside triphosphate diphosphatase: mazG (SOJ16_000629); nucleoside triphosphate pyrophosphatase: SOJ16_001257.
* UTP => UMP. UTP + H2O <=> UMP + Diphosphate (R00662, EC 3.6.1.9, 3.6.1.-). Catalysed by nucleoside triphosphate diphosphatase: mazG; nucleoside triphosphate pyrophosphatase: SOJ16_001257.
* UTP => dUTP. UTP + Formate <=> dUTP + CO2 + H2O (R11635, EC 1.1.98.6). Catalysed by ribonucleoside-triphosphate reductase (formate): SOJ16_000516.
* CTP => CMP. CTP + H2O <=> CMP + Diphosphate (R00515, EC 3.6.1.9, 3.6.1.-). Catalysed by nucleoside triphosphate diphosphatase: mazG; nucleoside triphosphate pyrophosphatase: SOJ16_001257.
* Cytosine <=> Cytidine. Cytidine + Orthophosphate <=> Cytosine + alpha-D-Ribose 1-phosphate (R02296, EC 2.4.2.2). Catalysed by pyrimidine-nucleoside phosphorylase: SOJ16_001775.
* Cytidine => CMP. ATP + Cytidine <=> ADP + CMP (R00513, EC 2.7.1.48). Catalysed by uridine kinase: SOJ16_000498.
* Cytidine => CMP. UTP + Cytidine <=> UDP + CMP (R00516). Catalysed by uridine kinase: SOJ16_000498.
* CMP <=> CDP. ATP + CMP <=> ADP + CDP (R00512, EC 2.7.4.25). Catalysed by CMP/dCMP kinase: cmk (SOJ16_001282).
* dCMP => dUMP. dCMP + H2O <=> dUMP + Ammonia (R01663, EC 3.5.4.12). Catalysed by dCMP deaminase: SOJ16_000616.
* dCMP <=> dCDP. ATP + dCMP <=> ADP + dCDP (R01665, EC 2.7.4.25). Catalysed by CMP/dCMP kinase: cmk.
* Deoxycytidine => Deoxyuridine. Deoxycytidine + H2O <=> Deoxyuridine + Ammonia (R02485, EC 3.5.4.5). Catalysed by cytidine deaminase: SOJ16_001777.
* Cytidine => CMP. GTP + Cytidine <=> GDP + CMP (R00517, EC 2.7.1.48). Catalysed by uridine kinase: SOJ16_000498.
* Cytidine => CMP. dATP + Cytidine <=> dADP + CMP (R01548). Catalysed by uridine kinase: SOJ16_000498.
* Cytidine => Uridine. Cytidine + H2O <=> Uridine + Ammonia (R01878, EC 3.5.4.5). Catalysed by cytidine deaminase: SOJ16_001777.
* Cytidine => CMP. dGTP + Cytidine <=> dGDP + CMP (R02091). Catalysed by uridine kinase: SOJ16_000498.
* Cytidine => CMP. dCTP + Cytidine <=> dCDP + CMP (R02371). Catalysed by uridine kinase: SOJ16_000498.
* Cytidine => CMP. dUTP + Cytidine <=> dUDP + CMP (R02372). Catalysed by uridine kinase: SOJ16_000498.
* CTP => dCTP. CTP + Formate <=> dCTP + CO2 + H2O (R11636, EC 1.1.98.6). Catalysed by ribonucleoside-triphosphate reductase (formate): SOJ16_000516.
* 2',3'-Cyclic UMP => 3'-UMP. 2',3'-Cyclic UMP + H2O <=> 3'-UMP (R03538, EC 3.1.4.16). Catalysed by 2',3'-cyclic-nucleotide 2'-phosphodiesterase: SOJ16_000952.
* 2',3'-Cyclic CMP => 3'-CMP. 2',3'-Cyclic CMP + H2O <=> 3'-CMP (R03929, EC 3.1.4.16). Catalysed by 2',3'-cyclic-nucleotide 2'-phosphodiesterase: SOJ16_000952.
